Organism: Quercus lobata
Source: MapMan bin assignment (PLAZA 5.0)

Genes assigned to this bin (1):
- QL09p015187

MapMan bin: Carbohydrate metabolism > starch metabolism > biosynthesis > plastidial phosphoglucomutase
Identifier: 3.2.2.2
Parent bin: Carbohydrate metabolism > starch metabolism > biosynthesis
